Organism: Cohnella lubricantis. Proteins placed by automatic annotation (unreviewed entries).

Sub-pathway: 2-hydroxy-3-oxobutyl phosphate from D-ribulose 5-phosphate
Step 1 of 1: 3,4-dihydroxy-2-butanone-4-phosphate synthase (EC 4.1.99.12). Genes: ribB (H4Q31_08995, A0A841TBQ3)
  D-ribulose 5-phosphate = (2S)-2-hydroxy-3-oxobutyl phosphate + formate + H(+) [RHEA:18457]
Step 1 of 1: 3,4-dihydroxy-2-butanone-4-phosphate synthase (EC 4.1.99.12); GTP cyclohydrolase II (EC 3.5.4.25). Genes: ribBA (H4Q31_10200, A0A841TFG3), ribBA (H4Q31_12895, A0A841TFZ8)
  D-ribulose 5-phosphate = (2S)-2-hydroxy-3-oxobutyl phosphate + formate + H(+) [RHEA:18457]
  GTP + 4 H2O = 2,5-diamino-6-hydroxy-4-(5-phosphoribosylamino)-pyrimidine + formate + 2 phosphate + 3 H(+) [RHEA:23704]

Sub-pathway: 5-amino-6-(D-ribitylamino)uracil from GTP
Step 2 of 4: diaminohydroxyphosphoribosylaminopyrimidine deaminase (EC 3.5.4.26); 5-amino-6-(5-phosphoribosylamino)uracil reductase (EC 1.1.1.193). Genes: ribD (H4Q31_10190, A0A841TCF3)
  2,5-diamino-6-hydroxy-4-(5-phosphoribosylamino)-pyrimidine + H2O + H(+) = 5-amino-6-(5-phospho-D-ribosylamino)uracil + NH4(+) [RHEA:21868]
  5-amino-6-(5-phospho-D-ribitylamino)uracil + NADP(+) = 5-amino-6-(5-phospho-D-ribosylamino)uracil + NADPH + H(+) [RHEA:17845]

Sub-pathway: riboflavin from 2-hydroxy-3-oxobutyl phosphate and 5-amino-6-(D-ribitylamino)uracil
Step 1 of 2: 6,7-dimethyl-8-ribityllumazine synthase (EC 2.5.1.78). Genes: ribH (H4Q31_10205, A0A841TEF7)
  (2S)-2-hydroxy-3-oxobutyl phosphate + 5-amino-6-(D-ribitylamino)uracil = 6,7-dimethyl-8-(1-D-ribityl)lumazine + phosphate + 2 H2O + H(+) [RHEA:26152]

Pathway: riboflavin biosynthesis (cofactor biosynthesis) in Cohnella lubricantis.
